Glycine, serine and threonine metabolism - Leptopilina heterotoma
KEGG pathway lht00260
Organism: Leptopilina heterotoma (Eukaryotes > Animals > Insects > Hymenoptera)
The steps and any description are KEGG's general ones. This genome's genes are matched to them by orthology.
Only part of this genome's gene assignments is listed here.
Class: Metabolism > Amino acid metabolism

Serine is derived from 3-phospho-D-glycerate, an intermediate of glycolysis, and glycine is derived from serine. Threonine is an essential amino acid, which animals cannot synthesize. In bacteria and plants, threonine is derived from aspartate.

Serine biosynthesis, glycerate-3P => serine (module M00020, complete in this genome)
Step 1: 3-Phospho-D-glycerate <=> 3-Phosphonooxypyruvate. 3-Phospho-D-glycerate + NAD+ <=> 3-Phosphonooxypyruvate + NADH + H+ (R01513, EC 1.1.1.95). Catalysed by D-3-phosphoglycerate dehydrogenase / 2-oxoglutarate reductase: 122505777, 122507103.
Step 2: 3-Phosphonooxypyruvate <=> O-Phospho-L-serine. O-Phospho-L-serine + 2-Oxoglutarate <=> 3-Phosphonooxypyruvate + L-Glutamate (R04173, EC 2.6.1.52). Catalysed by phosphoserine aminotransferase: 122502140.
Step 3: O-Phospho-L-serine => L-Serine. O-Phospho-L-serine + H2O <=> L-Serine + Orthophosphate (R00582, EC 3.1.3.3). Catalysed by phosphoserine phosphatase: aay (122512034).

Glycine cleavage system (module M00621, complete in this genome)
Step 1: Glycine + Lipoylprotein <=> [Protein]-S8-aminomethyldihydrolipoyllysine + CO2 (R03425, EC 1.4.4.2). Catalysed by glycine cleavage system P protein (glycine dehydrogenase): 122507107.
Step 2: [Protein]-S8-aminomethyldihydrolipoyllysine + Tetrahydrofolate <=> Dihydrolipoylprotein + 5,10-Methylenetetrahydrofolate + Ammonia (R04125, EC 2.1.2.10). Catalysed by glycine cleavage system T protein (aminomethyltransferase): 122502804.
Step 3: Dihydrolipoylprotein => Lipoylprotein. Dihydrolipoylprotein + NAD+ <=> Lipoylprotein + NADH + H+ (R03815, EC 1.8.1.4). Catalysed by dihydrolipoyl dehydrogenase: 122497844.
Step 4: From the substrate of step 2: Glycine + Tetrahydrofolate => Ammonia + 5,10-Methylenetetrahydrofolate. Glycine + Tetrahydrofolate + NAD+ <=> 5,10-Methylenetetrahydrofolate + Ammonia + CO2 + NADH + H+ (R01221, EC 1.4.1.27). Catalysed by glycine cleavage system P protein (glycine dehydrogenase): 122507107; dihydrolipoyl dehydrogenase: 122497844; glycine cleavage system T protein (aminomethyltransferase): 122502804; glycine cleavage system H protein: ppl (122498990).

Cysteine biosynthesis, homocysteine + serine => cysteine (module M00338, complete in this genome)
Step 1: L-Serine + L-Homocysteine => L-Cystathionine. L-Serine + L-Homocysteine <=> L-Cystathionine + H2O (R01290, EC 4.2.1.22). Catalysed by cystathionine beta-synthase: 122503341, 122503342, 122503374.
Step 2: L-Cystathionine <=> L-Cysteine. L-Cystathionine + H2O <=> L-Cysteine + Ammonia + 2-Oxobutanoate (R01001, EC 4.4.1.1). Catalysed by cystathionine gamma-lyase: Cth (122507744).

Further reactions
- Glycine <=> L-Serine. 5,10-Methylenetetrahydrofolate + Glycine + H2O <=> Tetrahydrofolate + L-Serine (R00945, EC 2.1.2.1). Catalysed by glycine hydroxymethyltransferase: Shmt (122504390).
- L-Serine => Pyruvate. L-Serine <=> Pyruvate + Ammonia (R00220, EC 4.3.1.19). Catalysed by threonine dehydratase: Srr (122512786).
- Sarcosine => Glycine. Sarcosine + Tetrahydrofolate + Electron-transferring flavoprotein <=> Glycine + 5,10-Methylenetetrahydrofolate + Reduced electron-transferring flavoprotein (R00611, EC 1.5.8.3). Catalysed by sarcosine dehydrogenase: 122508053.
- Betaine aldehyde => Betaine. Betaine aldehyde + NAD+ + H2O <=> Betaine + NADH + 2 H+ (R02565, EC 1.2.1.8). Catalysed by aldehyde dehydrogenase family 7 member A1: Aldh7A1 (122498710).
- Betaine aldehyde => Betaine. Betaine aldehyde + NADP+ + H2O <=> Betaine + NADPH + 2 H+ (R02566, EC 1.2.1.8). Catalysed by aldehyde dehydrogenase family 7 member A1: Aldh7A1.
- L-Threonine <=> Glycine. L-Threonine <=> Glycine + Acetaldehyde (R00751, EC 4.1.2.48). Catalysed by threonine aldolase: 122504993.
- Glycine => Glyoxylate. Glycine + H2O + Oxygen <=> Glyoxylate + Ammonia + Hydrogen peroxide (R00366, EC 1.4.3.3). Catalysed by D-amino-acid oxidase: Daao2 (122501175).
- Glycine <=> Sarcosine. S-Adenosyl-L-methionine + Glycine <=> S-Adenosyl-L-homocysteine + Sarcosine (R00367, EC 2.1.1.20). Catalysed by glycine N-methyltransferase: Gnmt (122501485).
- Glycine <=> L-2-Amino-3-oxobutanoic acid. Acetyl-CoA + Glycine <=> CoA + L-2-Amino-3-oxobutanoic acid (R00371, EC 2.3.1.29). Catalysed by glycine C-acetyltransferase: Gcat (122500568).
- Glycine <=> Glyoxylate. Glycine + 2-Oxoglutarate <=> Glyoxylate + L-Glutamate (R00372, EC 2.6.1.44). Catalysed by alanine-glyoxylate transaminase / (R)-3-amino-2-methylpropionate-pyruvate transaminase: 122512797; alanine-glyoxylate transaminase / serine-glyoxylate transaminase / serine-pyruvate transaminase: Agxt (122512667).
- Glycine => 5-Aminolevulinate. Succinyl-CoA + Glycine <=> 5-Aminolevulinate + CoA + CO2 (R00830, EC 2.3.1.37). Catalysed by 5-aminolevulinate synthase: Alas (122513086).
- Glycine <=> L-Allothreonine. L-Allothreonine <=> Glycine + Acetaldehyde (R06171, EC 4.1.2.48). Catalysed by threonine aldolase: 122504993.
- L-Threonine => 2-Oxobutanoate. L-Threonine <=> 2-Oxobutanoate + Ammonia (R00996, EC 4.3.1.19). Catalysed by threonine dehydratase: Srr.
- L-Threonine => L-2-Amino-3-oxobutanoic acid. L-Threonine + NAD+ <=> L-2-Amino-3-oxobutanoic acid + NADH + H+ (R01465, EC 1.1.1.103). Catalysed by threonine 3-dehydrogenase: Tdh (122502836).
- L-Serine <=> Hydroxypyruvate. L-Serine + Pyruvate <=> Hydroxypyruvate + L-Alanine (R00585, EC 2.6.1.51). Catalysed by alanine-glyoxylate transaminase / serine-glyoxylate transaminase / serine-pyruvate transaminase: Agxt.
- L-Serine <=> Glycine. L-Serine + Glyoxylate <=> Hydroxypyruvate + Glycine (R00588, EC 2.6.1.45). Catalysed by alanine-glyoxylate transaminase / serine-glyoxylate transaminase / serine-pyruvate transaminase: Agxt.
- L-Serine => L-Cysteine. L-Serine + Hydrogen sulfide <=> L-Cysteine + H2O (R00891, EC 4.2.1.22). Catalysed by cystathionine beta-synthase: 122503341, 122503342, 122503374.
- D-Glycerate <=> Hydroxypyruvate. D-Glycerate + NAD+ <=> Hydroxypyruvate + NADH + H+ (R01388, EC 1.1.1.81). Catalysed by glyoxylate/hydroxypyruvate reductase: 122512659.
- D-Glycerate <=> Hydroxypyruvate. D-Glycerate + NADP+ <=> Hydroxypyruvate + NADPH + H+ (R01392, EC 1.1.1.79, 1.1.1.81). Catalysed by glyoxylate/hydroxypyruvate reductase: 122512659.
- 2-Phospho-D-glycerate <=> 3-Phospho-D-glycerate (R01518, EC 5.4.2.11). Catalysed by 2,3-bisphosphoglycerate-dependent phosphoglycerate mutase: Pglym78 (122498907).

Modules complete in this genome
- Serine biosynthesis, glycerate-3P => serine (M00020)
- Cysteine biosynthesis, homocysteine + serine => cysteine (M00338)
- Glycine cleavage system (M00621)
